EMBL GEMs Phoenicibacter massiliensis Marseille P3241: Anaplerotic Reactions
Organism: Phoenicibacter massiliensis Marseille P3241
3 reactions and 3 genes.
The model file names no subsystems; reactions are grouped by the subsystem or pathway that their identifiers have in BiGG, VMH, KEGG or MetaCyc, so a group may be only a fragment of its pathway.

1. Inorganic diphosphatase (PPA), EC 3.6.1.1
   H2O + Diphosphate → H+ + 2 Phosphate  (cytosol)
   Genes: WP_079535200.1 or WP_079535418.1

2. Inorganic triphosphatase (PPA2), EC 3.6.1.25
   H2O + Inorganic triphosphate → H+ + Phosphate + Diphosphate  (cytosol)
   Genes: WP_079535200.1

3. Phosphoenolpyruvate carboxykinase (PPCK), EC 4.1.1.49
   ATP + Oxaloacetate → ADP + CO2 + Phosphoenolpyruvate  (cytosol)
   Genes: WP_079535742.1

Genes: WP_079535200.1, WP_079535418.1, WP_079535742.1